A KEGG organism pathway
Organism: Methanobrevibacter millerae (Prokaryotes > Archaea > Methanobacteriota > Methanobrevibacter)
The steps and any description are KEGG's general ones. This genome's genes are matched to them by orthology.

Reaction sequence 1
1. D-Fructose 6-phosphate <=> D-arabino-Hex-3-ulose 6-phosphate. D-arabino-Hex-3-ulose 6-phosphate <=> D-Fructose 6-phosphate (R05339, EC 5.3.1.27). Catalysed by 6-phospho-3-hexuloisomerase: hxlB (sm9_2187).
2. D-arabino-Hex-3-ulose 6-phosphate <=> D-Ribulose 5-phosphate. D-Ribulose 5-phosphate + Formaldehyde <=> D-arabino-Hex-3-ulose 6-phosphate (R05338, EC 4.1.2.43). Catalysed by 3-hexulose-6-phosphate synthase: sm9_0586; bifunctional enzyme Fae/Hps: sm9_0074.
3. D-Ribulose 5-phosphate <=> D-Ribose 5-phosphate. D-Ribose 5-phosphate <=> D-Ribulose 5-phosphate (R01056, EC 5.3.1.6). Catalysed by ribose 5-phosphate isomerase A: rpiA (sm9_0776).

Further reactions
* D-Fructose 1,6-bisphosphate <=> D-Glyceraldehyde 3-phosphate. D-Fructose 1,6-bisphosphate <=> Glycerone phosphate + D-Glyceraldehyde 3-phosphate (R01068, EC 4.1.2.13). Catalysed by fructose 1,6-bisphosphate aldolase/phosphatase: fbp (sm9_0356); fructose-bisphosphate aldolase / 2-amino-3,7-dideoxy-D-threo-hept-6-ulosonate synthase: sm9_1016.
* D-Ribose 5-phosphate <=> 5-Phospho-alpha-D-ribose 1-diphosphate. ATP + D-Ribose 5-phosphate <=> AMP + 5-Phospho-alpha-D-ribose 1-diphosphate (R01049, EC 2.7.6.1). Catalysed by ribose-phosphate pyrophosphokinase: prs (sm9_1432).
* D-Fructose 1,6-bisphosphate => D-Fructose 6-phosphate. D-Fructose 1,6-bisphosphate + H2O <=> D-Fructose 6-phosphate + Orthophosphate (R00762, EC 3.1.3.11). Catalysed by fructose 1,6-bisphosphate aldolase/phosphatase: fbp.
* alpha-D-Ribose 1-phosphate <=> D-Ribose 5-phosphate (R01057, EC 5.4.2.2). Catalysed by phosphomannomutase / phosphoglucomutase: glmM2 (sm9_0321).
* 2-Deoxy-D-ribose 5-phosphate <=> D-Glyceraldehyde 3-phosphate. 2-Deoxy-D-ribose 5-phosphate <=> D-Glyceraldehyde 3-phosphate + Acetaldehyde (R01066, EC 4.1.2.4). Catalysed by deoxyribose-phosphate aldolase: deoC (sm9_1769).

Compounds on the reference map, across all species
Pyruvate; D-Glucose; D-Fructose 6-phosphate; D-Ribose 5-phosphate; D-Glyceraldehyde 3-phosphate; 5-Phospho-alpha-D-ribose 1-diphosphate; D-Ribose; 3-Phospho-D-glycerate; D-Glucono-1,5-lactone; D-Ribulose 5-phosphate; 2-Dehydro-3-deoxy-D-gluconate; beta-D-Glucose; D-Xylulose 5-phosphate; D-Gluconic acid; D-Glycerate; D-Erythrose 4-phosphate; 6-Phospho-D-gluconate; D-Fructose 1,6-bisphosphate; D-Glyceraldehyde; alpha-D-Ribose 1-phosphate; 2-Phospho-D-glycerate; alpha-D-Glucose 6-phosphate; 2-Deoxy-D-ribose 1-phosphate; 2-Deoxy-D-ribose 5-phosphate; D-Ribose 1,5-bisphosphate; beta-D-Glucose 6-phosphate; D-Ribulose 1,5-bisphosphate; 6-Phospho-2-dehydro-D-gluconate; D-Glucono-1,5-lactone 6-phosphate; Deoxyribose; Sedoheptulose; 2-Amino-2-deoxy-D-gluconate; 2-Dehydro-3-deoxy-6-phospho-D-gluconate; Sedoheptulose 7-phosphate; D-arabino-Hex-3-ulose 6-phosphate; 2-Keto-D-gluconic acid; D-Glucosaminate-6-phosphate

Name of this pathway: Pentose phosphate pathway - Methanobrevibacter millerae
KEGG pathway mmil00030
Class: Metabolism > Carbohydrate metabolism

The pentose phosphate pathway is a process of glucose turnover that produces NADPH as reducing equivalents and pentoses as essential parts of nucleotides. There are two different phases in the pathway. One is irreversible oxidative phase in which glucose-6P is converted to ribulose-5P by oxidative decarboxylation, and NADPH is generated. The other is reversible non-oxidative phase in which phosphorylated sugars are interconverted to generate xylulose-5P, ribulose-5P, and ribose-5P. Phosphoribosyl pyrophosphate (PRPP) formed from ribose-5P is an activated compound used in the biosynthesis of histidine and purine/pyrimidine nucleotides. This pathway map also shows the Entner-Doudoroff pathway where 6-P-gluconate is dehydrated and then cleaved into pyruvate and glyceraldehyde-3P.

Modules complete in this genome
* PRPP biosynthesis, ribose-5P => PRPP (M00005)
* Pentose phosphate pathway, archaea, fructose-6P => ribose-5P (M00580)

Related pathways
* Glycolysis / Gluconeogenesis; Pentose and glucuronate interconversions; Galactose metabolism; Purine metabolism; Pyrimidine metabolism; Histidine metabolism; Glyoxylate and dicarboxylate metabolism; Vitamin B6 metabolism
